A KEGG organism pathway
Organism: Cobetia sp. AM6 (Prokaryotes > Bacteria > other Gammaproteobacteria > Cobetia)
Projected from a reference pathway through KEGG orthologs, so not all of it need apply to this organism.

## Reactions
  3-Hydroxyanthranilate => Cinnavalininate. 2 3-Hydroxyanthranilate + 4 Oxygen <=> Cinnavalininate + 2 Superoxide + 2 Hydrogen peroxide + 2 H+ (R02670, EC 1.11.1.6). Catalysed by catalase: katE (CLAM6_05420), katB (CLAM6_05430), CLAM6_20960.
  Indole-3-acetaldehyde => Indole-3-acetate. Indole-3-acetaldehyde + NAD+ + H2O <=> Indole-3-acetate + NADH + H+ (R02678, EC 1.2.1.3). Catalysed by aldehyde dehydrogenase (NAD+): CLAM6_20610.
  (Indol-3-yl)acetamide => Indole-3-acetate. (Indol-3-yl)acetamide + H2O <=> Indole-3-acetate + Ammonia (R03096, EC 3.5.1.4). Catalysed by amidase: CLAM6_16220.
  3-Hydroxykynurenamine => 4,8-Dihydroxyquinoline. 3-Hydroxykynurenamine + Oxygen <=> 4,8-Dihydroxyquinoline + Ammonia + Hydrogen peroxide (R04907, EC 1.4.3.4). Catalysed by monoamine oxidase: CLAM6_18600.
  2-Oxoadipate => Glutaryl-CoA. 2-Oxoadipate + CoA + NAD+ <=> Glutaryl-CoA + CO2 + NADH + H+ (R01933, EC 1.2.1.-). Catalysed by dihydrolipoyl dehydrogenase: lpdG (CLAM6_05190), CLAM6_11630; 2-oxoglutarate dehydrogenase E2 component (dihydrolipoamide succinyltransferase): sucB (CLAM6_05180).
  Crotonoyl-CoA => (S)-3-Hydroxybutanoyl-CoA. (S)-3-Hydroxybutanoyl-CoA <=> Crotonoyl-CoA + H2O (R03026, EC 4.2.1.17). Catalysed by 3-hydroxyacyl-CoA dehydrogenase / enoyl-CoA hydratase / 3-hydroxybutyryl-CoA epimerase / enoyl-CoA isomerase: fadB (CLAM6_06000).
  (S)-3-Hydroxybutanoyl-CoA => Acetoacetyl-CoA. (S)-3-Hydroxybutanoyl-CoA + NAD+ <=> Acetoacetyl-CoA + NADH + H+ (R01975, EC 1.1.1.35). Catalysed by 3-hydroxyacyl-CoA dehydrogenase / enoyl-CoA hydratase / 3-hydroxybutyryl-CoA epimerase / enoyl-CoA isomerase: fadB.
  Acetoacetyl-CoA => Acetyl-CoA. 2 Acetyl-CoA <=> CoA + Acetoacetyl-CoA (R00238, EC 2.3.1.9). Catalysed by acetyl-CoA C-acetyltransferase: phbA-1 (CLAM6_01790), CLAM6_05610.
  5-Hydroxykynurenamine => 4,6-Dihydroxyquinoline. 5-Hydroxykynurenamine + H2O + Oxygen <=> 4,6-Dihydroxyquinoline + Ammonia + Hydrogen peroxide + H2O (R04908, EC 1.4.3.4). Catalysed by monoamine oxidase: CLAM6_18600.
  Serotonin => 5-Hydroxyindoleacetaldehyde. Serotonin + H2O + Oxygen <=> 5-Hydroxyindoleacetaldehyde + Ammonia + Hydrogen peroxide (R02908, EC 1.4.3.4). Catalysed by monoamine oxidase: CLAM6_18600.
  5-Hydroxyindoleacetaldehyde => 5-Hydroxyindoleacetate. 5-Hydroxyindoleacetaldehyde + NAD+ + H2O <=> 5-Hydroxyindoleacetate + H+ + NADH (R04903, EC 1.2.1.3). Catalysed by aldehyde dehydrogenase (NAD+): CLAM6_20610.
  Tryptamine => Indole-3-acetaldehyde. Tryptamine + H2O + Oxygen <=> Indole-3-acetaldehyde + Ammonia + Hydrogen peroxide (R02173, EC 1.4.3.4). Catalysed by monoamine oxidase: CLAM6_18600.

This pathway is Tryptophan metabolism - Cobetia sp. AM6.
KEGG pathway cobe00380
Class: Metabolism > Amino acid metabolism
